Histidine metabolism - Salimicrobium jeotgali
KEGG pathway sje00340
Organism: Salimicrobium jeotgali (Prokaryotes > Bacteria > Bacilli > Salimicrobium)
Derived from the reference map by orthology, which does not show that the pathway is active here.
Class: Metabolism > Amino acid metabolism

Histidine biosynthesis, PRPP => histidine (module M00026, complete in this genome)
Step 1: 5-Phospho-alpha-D-ribose 1-diphosphate <=> 1-(5-Phospho-D-ribosyl)-ATP. 1-(5-Phospho-D-ribosyl)-ATP + Diphosphate <=> ATP + 5-Phospho-alpha-D-ribose 1-diphosphate (R01071, EC 2.4.2.17). Catalysed by ATP phosphoribosyltransferase: AAV35_003415; ATP phosphoribosyltransferase regulatory subunit: AAV35_003410.
Step 2: 1-(5-Phospho-D-ribosyl)-ATP => Phosphoribosyl-AMP. 1-(5-Phospho-D-ribosyl)-ATP + H2O <=> Phosphoribosyl-AMP + Diphosphate (R04035, EC 3.6.1.31). Catalysed by phosphoribosyl-AMP cyclohydrolase / phosphoribosyl-ATP pyrophosphohydrolase: AAV35_003445.
Step 3: Phosphoribosyl-AMP => 5-(5-Phospho-D-ribosylaminoformimino)-1-(5-phosphoribosyl)-imidazole-4-carboxamide. Phosphoribosyl-AMP + H2O <=> 5-(5-Phospho-D-ribosylaminoformimino)-1-(5-phosphoribosyl)-imidazole-4-carboxamide (R04037, EC 3.5.4.19). Catalysed by phosphoribosyl-AMP cyclohydrolase / phosphoribosyl-ATP pyrophosphohydrolase: AAV35_003445.
Step 4: 5-(5-Phospho-D-ribosylaminoformimino)-1-(5-phosphoribosyl)-imidazole-4-carboxamide <=> N-(5'-Phospho-D-1'-ribulosylformimino)-5-amino-1-(5''-phospho-D-ribosyl)-4-imidazolecarboxamide (R04640, EC 5.3.1.16). Catalysed by phosphoribosylformimino-5-aminoimidazole carboxamide ribotide isomerase: AAV35_003435.
Step 5: N-(5'-Phospho-D-1'-ribulosylformimino)-5-amino-1-(5''-phospho-D-ribosyl)-4-imidazolecarboxamide => D-erythro-1-(Imidazol-4-yl)glycerol 3-phosphate. N-(5'-Phospho-D-1'-ribulosylformimino)-5-amino-1-(5''-phospho-D-ribosyl)-4-imidazolecarboxamide + L-Glutamine <=> D-erythro-1-(Imidazol-4-yl)glycerol 3-phosphate + 1-(5'-Phosphoribosyl)-5-amino-4-imidazolecarboxamide + L-Glutamate (R04558, EC 4.3.2.10). Catalysed by imidazole glycerol-phosphate synthase subunit HisF: AAV35_003440; imidazole glycerol-phosphate synthase subunit HisH: AAV35_003430.
Step 6: D-erythro-1-(Imidazol-4-yl)glycerol 3-phosphate => 3-(Imidazol-4-yl)-2-oxopropyl phosphate. D-erythro-1-(Imidazol-4-yl)glycerol 3-phosphate <=> 3-(Imidazol-4-yl)-2-oxopropyl phosphate + H2O (R03457, EC 4.2.1.19). Catalysed by imidazoleglycerol-phosphate dehydratase: AAV35_003425.
Step 7: 3-(Imidazol-4-yl)-2-oxopropyl phosphate <=> L-Histidinol phosphate. L-Histidinol phosphate + 2-Oxoglutarate <=> 3-(Imidazol-4-yl)-2-oxopropyl phosphate + L-Glutamate (R03243, EC 2.6.1.9). Catalysed by histidinol-phosphate aminotransferase: AAV35_006150.
Step 8: L-Histidinol phosphate => L-Histidinol. L-Histidinol phosphate + H2O <=> L-Histidinol + Orthophosphate (R03013, EC 3.1.3.15). Catalysed by histidinol-phosphatase (PHP family): AAV35_000180, AAV35_004545.
Step 9: L-Histidinol => L-Histidinal. L-Histidinol + NAD+ <=> L-Histidinal + NADH + H+ (R03012, EC 1.1.1.23). Catalysed by histidinol dehydrogenase: AAV35_003420.
Step 10: L-Histidinal => L-Histidine. L-Histidinal + H2O + NAD+ <=> L-Histidine + NADH + H+ (R01163, EC 1.1.1.23). Catalysed by histidinol dehydrogenase: AAV35_003420.

Further reactions
* Imidazole-4-acetaldehyde => Imidazole-4-acetate. Imidazole-4-acetaldehyde + NAD+ + H2O <=> Imidazole-4-acetate + NADH + H+ (R04065, EC 1.2.1.3). Catalysed by aldehyde dehydrogenase (NAD+): AAV35_005870, AAV35_010790.

Modules complete in this genome
* Histidine biosynthesis, PRPP => histidine (M00026)
